Biotin biosynthesis in Mediterraneibacter butyricigenes

Class: Cofactor biosynthesis. Proteins placed by automatic annotation (unreviewed entries).

Sub-pathway: biotin from 7,8-diaminononanoate
Step 2 of 2: biotin synthase (EC 2.8.1.6). Genes: bioB_2 (KGMB01110_26780, A0A391PMA0)
  (4R,5S)-dethiobiotin + (sulfur carrier)-SH + 2 reduced [2Fe-2S]-[ferredoxin] + 2 S-adenosyl-L-methionine = (sulfur carrier)-H + biotin + 2 5'-deoxyadenosine + 2 L-methionine + 2 oxidized [2Fe-2S]-[ferredoxin] [RHEA:22060]
